Photosystem I in Alkaliflexus Ai-910

Genome GCF_023674465.1 (Bacteroidota); 2 of 17 orthologous groups present.

- Ycf3, Photosystem I assembly protein Ycf3, contains TPR repeats (COG5713): M9189_RS12265 (WP_250723620.1, 626 aa)
- Ycf37, Photosystem I assembly protein Ycf37, contains TPR repeats (COG5714): M9189_RS05735 (WP_250725317.1, 1004 aa), M9189_RS07635 (WP_250722093.1, 257 aa)
Not found in this genome: PsaA (COG5701), PsaB (COG5702), PsaC (COG5703), PsaD (COG5704), PsaE (COG5705), PsaF (COG5706), PsaI (COG5707), PsaJ (COG5708), PsaK (COG5709), PsaL (COG5710), PsaM (COG5711), Ycf4 (COG5712), Ycf33 (COG5715), LHCA5 (COG5743), PsaX (COG5745)
